Organism: Tylos granuliferus. Proteins placed by automatic annotation (unreviewed entries).

Member: cytochrome-c oxidase (EC 7.1.1.9). Genes: COI (A0A068FR49)
  4 Fe(II)-[cytochrome c] + O2 + 8 H(+)(in) = 4 Fe(III)-[cytochrome c] + 2 H2O + 4 H(+)(out) [RHEA:11436]

Pathway: oxidative phosphorylation (energy metabolism) in Tylos granuliferus.
